Aminoacyl-tRNA synthetases in Geomonas paludis RG22

Genome GCF_023221575.1 (Thermodesulfobacteriota); 23 of 26 orthologous groups present.

- AlaS, Alanyl-tRNA synthetase (COG0013; EC 6.1.1.7): M1B72_RS02425 (WP_183350272.1, 875 aa)
- AsnS, Aspartyl/asparaginyl-tRNA synthetase (COG0017; EC 6.1.1.22): M1B72_RS04080 (WP_183349789.1, 461 aa)
- ArgS, Arginyl-tRNA synthetase (COG0018; EC 6.1.1.19): M1B72_RS10270 (WP_183346271.1, 554 aa)
- AspS, Aspartyl-tRNA synthetase (COG0173; EC 6.1.1.12): M1B72_RS14690 (WP_183348774.1, 594 aa)
- CysS, Cysteinyl-tRNA synthetase (COG0215; EC 6.1.1.16): M1B72_RS01605 (WP_248646869.1, 480 aa)
- GatA, Asp-tRNAAsn/Glu-tRNAGln amidotransferase A subunit or related amidase (COG0154; EC 6.3.5.7): M1B72_RS02370 (WP_183350252.1, 485 aa)
- GatB, Asp-tRNAAsn/Glu-tRNAGln amidotransferase B subunit (COG0064): M1B72_RS02365 (WP_183350250.1, 479 aa)
- GatC, Asp-tRNAAsn/Glu-tRNAGln amidotransferase C subunit (COG0721): M1B72_RS02375 (WP_183350254.1, 95 aa)
- GlyS, Glycyl-tRNA synthetase beta subunit (COG0751; EC 6.1.1.14): M1B72_RS18475 (WP_248646708.1, 687 aa)
- GlyQ, Glycyl-tRNA synthetase alpha subunit (COG0752; EC 6.1.1.14): M1B72_RS18480 (WP_183345598.1, 291 aa)
- HisS, Histidyl-tRNA synthetase (COG0124; EC 6.1.1.21): M1B72_RS15600 (WP_183347997.1, 417 aa), M1B72_RS18940 (WP_248646742.1, 440 aa)
- IleS, Isoleucyl-tRNA synthetase (COG0060; EC 6.1.1.5): M1B72_RS02340 (WP_248646896.1, 925 aa)
- LeuS, Leucyl-tRNA synthetase (COG0495; EC 6.1.1.4): M1B72_RS17910 (WP_183345820.1, 824 aa)
- LysU, Lysyl-tRNA synthetase (class II) (COG1190; EC 6.1.1.6): M1B72_RS03855 (WP_183349708.1, 492 aa)
- MetG, Methionyl-tRNA synthetase (COG0143; EC 6.1.1.10): M1B72_RS16215 (WP_183347763.1, 509 aa)
- PheS, Phenylalanyl-tRNA synthetase alpha subunit (COG0016; EC 6.1.1.20): M1B72_RS11900 (WP_183346969.1, 338 aa)
- PheT, Phenylalanyl-tRNA synthetase beta subunit (COG0072; EC 6.1.1.20): M1B72_RS11895 (WP_183346968.1, 801 aa)
- ProS, Prolyl-tRNA synthetase (COG0442; EC 6.1.1.15): M1B72_RS14615 (WP_248646383.1, 573 aa)
- SerS, Seryl-tRNA synthetase (COG0172; EC 6.1.1.11): M1B72_RS21980 (WP_183344242.1, 422 aa)
- TrpS, Tryptophanyl-tRNA synthetase (COG0180; EC 6.1.1.2): M1B72_RS10195 (WP_183346284.1, 327 aa)
- TyrS, Tyrosyl-tRNA synthetase (COG0162; EC 6.1.1.1): M1B72_RS04590 (WP_183351026.1, 403 aa)
- ThrS, Threonyl-tRNA synthetase (COG0441; EC 6.1.1.3): M1B72_RS11920 (WP_183346970.1, 636 aa)
- ValS, Valyl-tRNA synthetase (COG0525; EC 6.1.1.9): M1B72_RS07555 (WP_248647117.1, 888 aa)
Not found in this genome: GRS1 (COG0423), LysS (COG1384), SepRS (COG2024)
